Gut microbiome atlas model msp_0358: Thiamine metabolism
Organism: unclassified Anaerobutyricum (metagenomic species pangenome msp_0358)
9 reactions.
The model file names no subsystems; reactions are grouped by the subsystem or pathway that their identifiers have in BiGG, VMH, KEGG or MetaCyc, so a group may be only a fragment of its pathway.

1. ATP:4-amino-5-hydroxymethyl-2-methylpyrimidine 5-phosphotransferase (rxn02484), EC 2.7.1.49
   ATP + Toxopyrimidine -> ADP + 4-Amino-5-phosphomethyl-2-methylpyrimidine  (cytosol)

2. ATP:4-amino-2-methyl-5-phosphomethylpyrimidine phosphotransferase (rxn03108), EC 2.7.4.7
   ATP + 4-Amino-5-phosphomethyl-2-methylpyrimidine <-> ADP + 4-Amino-2-methyl-5-diphosphomethylpyrimidine  (cytosol)

3. 2-Methyl-4-amino-5-hydroxymethylpyrimidine-diphosphate:4-methyl-5- (rxn02305), EC 2.5.1.3
   H+ + 4-Methyl-5--2-phosphoethyl-thiazole + 4-Amino-2-methyl-5-diphosphomethylpyrimidine <-> PPi + Thiamine phosphate  (cytosol)

4. thiamin phosphatase, extracellular (rxn01539), EC 3.1.3.-, 3.1.3.2
   H2O + Thiamine phosphate -> Phosphate + H+ + Thiamin  (cytosol)

5. ATP:thiamin pyrophosphotransferase (rxn00440), EC 2.7.6.2
   ATP + Thiamin -> AMP + TPP  (cytosol)

6. Thiamin diphosphate phosphohydrolase (rxn00436), EC 3.6.1.15
   H2O + TPP -> Phosphate + H+ + Thiamine phosphate  (cytosol)

7. ATP:thiamin pyrophosphotransferase (rxn00437), EC 2.7.4.15, 2.7.6.2
   ATP + TPP <-> ADP + Thiamin triphosphate  (cytosol)

8. 1-Deoxy-D-xylulose-5-phosphate pyruvate-lyase (carboxylating) (rxn03909), EC 2.2.1.7
   Pyruvate + H+ + Glyceraldehyde3-phosphate -> CO2 + 1-deoxy-D-xylulose5-phosphate  (cytosol)

9. L-cysteine:[ThiI] sulfurtransferase (rxn07292), EC 2.8.1.7
   L-Cysteine + C15811 <-> L-Alanine + C15812  (cytosol)